L-arginine degradation via ADI pathway in Kaistia hirudinis

Class: Amino-acid degradation. Proteins placed by automatic annotation (unreviewed entries).

Sub-pathway: carbamoyl phosphate from L-arginine
Step 1 of 2: arginine deiminase (EC 3.5.3.6). Genes: arcA (GGR25_000480, A0A840AKK4)
  L-arginine + H2O = L-citrulline + NH4(+) [RHEA:19597]
